Organism: Aquirufa nivalisilvae. Proteins placed by automatic annotation (unreviewed entries).

Sub-pathway: CDP-diacylglycerol from sn-glycerol 3-phosphate
Step 3 of 3: phosphatidate cytidylyltransferase (EC 2.7.7.41). Genes: cds1 (HME7025_01998, A0A2S2DYK7)
  a 1,2-diacyl-sn-glycero-3-phosphate + CTP + H(+) = a CDP-1,2-diacyl-sn-glycerol + diphosphate [RHEA:16229]

Pathway: CDP-diacylglycerol biosynthesis (phospholipid metabolism) in Aquirufa nivalisilvae.
